A KEGG organism pathway
Organism: Macrococcus equi (Prokaryotes > Bacteria > Bacilli > Macrococcus)
Genes are placed on KEGG's reference pathway by orthology. The organism may not use every step.
Only part of this genome's gene assignments is listed here.

[Reactions]
  Succinate semialdehyde => Succinate. Succinate semialdehyde + NAD+ + H2O <=> Succinate + NADH + H+ (R00713, EC 1.2.1.16). Catalysed by succinate-semialdehyde dehydrogenase / glutarate-semialdehyde dehydrogenase: ACMGE4_09985.
  Succinate semialdehyde => Succinate. Succinate semialdehyde + NADP+ + H2O <=> Succinate + NADPH + H+ (R00714, EC 1.2.1.16, 1.2.1.79). Catalysed by succinate-semialdehyde dehydrogenase / glutarate-semialdehyde dehydrogenase: ACMGE4_09985.
  Succinate <=> Fumarate. Quinone + Succinate <=> Hydroquinone + Fumarate (R02164, EC 1.3.5.1). Catalysed by succinate dehydrogenase flavoprotein subunit: sdhA (ACMGE4_03110); succinate dehydrogenase iron-sulfur subunit: sdhB (ACMGE4_03115); succinate dehydrogenase cytochrome b subunit: ACMGE4_03105.
  Pyruvate => Acetyl-CoA. Acetyl-CoA + Formate <=> CoA + Pyruvate (R00212, EC 2.3.1.54). Catalysed by formate C-acetyltransferase: pflB (ACMGE4_08045).
  (S)-2-Acetolactate => (R)-Acetoin. (S)-2-Acetolactate <=> (R)-Acetoin + CO2 (R02948, EC 4.1.1.5). Catalysed by acetolactate decarboxylase: budA (ACMGE4_11200).
  Butanoic acid <=> Butanoylphosphate. ATP + Butanoic acid <=> ADP + Butanoylphosphate (R01688, EC 2.7.2.7). Catalysed by butyrate kinase: buk (ACMGE4_10545).

Name of this pathway: Butanoate metabolism - Macrococcus equi
KEGG pathway maeq00650
Class: Metabolism > Carbohydrate metabolism
